# beta-Lactam resistance - Dialister pneumosintes
KEGG pathway dpn01501
Organism: Dialister pneumosintes (Prokaryotes > Bacteria > other Bacillota > Dialister)
Derived from the reference map by orthology, which does not show that the pathway is active here.
Class: Human Diseases > Drug resistance: antimicrobial

Interactions and regulation (reference wiring, genes placed by orthology):
- beta-Lactam antibiotics inhibits BCB69_05285 [mrcA], BCB69_03165 [mrdA] and the complex of BCB69_01345 [acrB] + BCB69_01200 [acrA]/BCB69_01340 [acrA].

Genes:
- BCB69_01200: hypothetical protein [K03585]
- BCB69_01340: efflux transporter periplasmic adaptor subunit [K03585]
- BCB69_01345: RND transporter [K18138]
- BCB69_05285: penicillin-binding protein [K05366; EC 2.4.99.28, 3.4.16.4]
- BCB69_03165: penicillin-binding protein 2 [K05515; EC 3.4.16.4]
